Pathway: Aminobenzoate degradation - Thalassospira marina
KEGG pathway thac00627
Organism: Thalassospira marina (Prokaryotes > Bacteria > Alphaproteobacteria > Thalassospira)
The steps and any description are KEGG's general ones. This genome's genes are matched to them by orthology.
Class: Metabolism > Xenobiotics biodegradation and metabolism

## Reactions
- Anthranilate => Anthraniloyl-CoA. ATP + Anthranilate + CoA <=> AMP + Diphosphate + Anthraniloyl-CoA (R00982, EC 6.2.1.32). Catalysed by 2-aminobenzoate-CoA ligase: CSC3H3_21305.
- Anthraniloyl-CoA => 2-Amino-5-oxocyclohex-1-enecarbonyl-CoA. Anthraniloyl-CoA + Oxygen + 2 NADH + 2 H+ <=> 2-Amino-5-oxocyclohex-1-enecarbonyl-CoA + H2O + 2 NAD+ (R03998, EC 1.14.13.40). Catalysed by anthraniloyl-CoA monooxygenase: CSC3H3_21280.
- Anthraniloyl-CoA => 2-Amino-5-oxocyclohex-1-enecarbonyl-CoA. Anthraniloyl-CoA + Oxygen + 2 NADPH + 2 H+ <=> 2-Amino-5-oxocyclohex-1-enecarbonyl-CoA + H2O + 2 NADP+ (R03999, EC 1.14.13.40). Catalysed by anthraniloyl-CoA monooxygenase: CSC3H3_21280.
- Benzoyl phosphate => Benzoate. Benzoyl phosphate + H2O <=> Benzoate + Orthophosphate (R01421, EC 3.6.1.7). Catalysed by acylphosphatase: CSC3H3_06070.
- Phenol => 4-Hydroxybenzoate. 4-Hydroxybenzoate <=> Phenol + CO2 (R01238, EC 4.1.1.61). Catalysed by flavin prenyltransferase: CSC3H3_23440.
- Crotonoyl-CoA => (S)-3-Hydroxybutanoyl-CoA. (S)-3-Hydroxybutanoyl-CoA <=> Crotonoyl-CoA + H2O (R03026, EC 4.2.1.17). Catalysed by enoyl-CoA hydratase: CSC3H3_20495.
- Benzonitrile => Benzoate. Benzonitrile + 2 H2O <=> Benzoate + Ammonia (R05591, EC 3.5.5.1). Catalysed by nitrilase: CSC3H3_06185.
